# Butanoate metabolism - Trichechus manatus latirostris (Florida manatee)
KEGG pathway tmu00650
Organism: Trichechus manatus latirostris (Florida manatee) (Eukaryotes > Animals > Mammals > other Eutheria)
Projected from a reference pathway through KEGG orthologs, so not all of it need apply to this organism.
Class: Metabolism > Carbohydrate metabolism

[GABA (gamma-Aminobutyrate) shunt (module M00027, complete in this genome)]
Step 1: L-Glutamate => 4-Aminobutanoate. L-Glutamate <=> 4-Aminobutanoate + CO2 (R00261, EC 4.1.1.15). Catalysed by glutamate decarboxylase: GAD2 (101343351), GAD1 (101347498).
Step 2: 4-Aminobutanoate <=> Succinate semialdehyde. 4-Aminobutanoate + 2-Oxoglutarate <=> Succinate semialdehyde + L-Glutamate (R01648, EC 2.6.1.19). Catalysed by 4-aminobutyrate aminotransferase / (S)-3-amino-2-methylpropionate transaminase: ABAT (101359178).
Step 3: Succinate semialdehyde => Succinate. Succinate semialdehyde + NAD+ + H2O <=> Succinate + NADH + H+ (R00713, EC 1.2.1.24). Catalysed by succinate-semialdehyde dehydrogenase: ALDH5A1 (101343803).

[Ketone body biosynthesis, acetyl-CoA => acetoacetate/3-hydroxybutyrate/acetone (module M00088, partly present)]
Step 1: Acetyl-CoA <=> Acetoacetyl-CoA. 2 Acetyl-CoA <=> CoA + Acetoacetyl-CoA (R00238, EC 2.3.1.9). Catalysed by acetyl-CoA C-acetyltransferase: ACAT2 (101344749), ACAT1 (101362050).
Step 2: Acetoacetyl-CoA + Acetyl-CoA => (S)-3-Hydroxy-3-methylglutaryl-CoA. (S)-3-Hydroxy-3-methylglutaryl-CoA + CoA <=> Acetyl-CoA + H2O + Acetoacetyl-CoA (R01978, EC 2.3.3.10). Catalysed by hydroxymethylglutaryl-CoA synthase: HMGCS1 (101354886), HMGCS2 (101359733).
Step 3: (S)-3-Hydroxy-3-methylglutaryl-CoA => Acetoacetate + Acetyl-CoA. (S)-3-Hydroxy-3-methylglutaryl-CoA <=> Acetyl-CoA + Acetoacetate (R01360, EC 4.1.3.4). Catalysed by hydroxymethylglutaryl-CoA lyase: HMGCLL1 (101351966), HMGCL (101355356).
Step 4: Acetoacetate <=> (R)-3-Hydroxybutanoate. (R)-3-Hydroxybutanoate + NAD+ <=> Acetoacetate + NADH + H+ (R01361, EC 1.1.1.30). Catalysed by 3-hydroxybutyrate dehydrogenase: BDH1 (101340960).
Step 5: From the product of step 3: Acetoacetate => Acetone. Reaction R01366. No gene is listed for this step.

[Further reactions]
* Acetoacetate <=> Acetoacetyl-CoA. Succinyl-CoA + Acetoacetate <=> Succinate + Acetoacetyl-CoA (R00410, EC 2.8.3.5). Catalysed by 3-oxoacid CoA-transferase: OXCT1 (101353012), 105756036, 105756037.
* Acetoacetate => Acetoacetyl-CoA. ATP + Acetoacetate + CoA <=> AMP + Diphosphate + Acetoacetyl-CoA (R01357, EC 6.2.1.16). Catalysed by acetoacetyl-CoA synthetase: AACS (101344064).
* Butanoyl-CoA => Crotonoyl-CoA. Butanoyl-CoA + FAD <=> FADH2 + Crotonoyl-CoA (R01175, EC 1.3.8.1). Catalysed by butyryl-CoA dehydrogenase: ACADS (101356048).
* Butanoic acid => Butanoyl-CoA. ATP + Butanoic acid + CoA <=> AMP + Diphosphate + Butanoyl-CoA (R01176, EC 6.2.1.2). Catalysed by medium-chain acyl-CoA ligase / lipoate-activating enzyme: ACSM1 (101348158).
* Crotonoyl-CoA <=> (S)-3-Hydroxybutanoyl-CoA. (S)-3-Hydroxybutanoyl-CoA <=> Crotonoyl-CoA + H2O (R03026, EC 4.2.1.17). Catalysed by enoyl-CoA hydratase: ECHS1 (101361856); enoyl-CoA hydratase / 3-hydroxyacyl-CoA dehydrogenase / 3,2-trans-enoyl-CoA isomerase: EHHADH (101352903); enoyl-CoA hydratase / long-chain 3-hydroxyacyl-CoA dehydrogenase: HADHA (101353485).
* (S)-3-Hydroxybutanoyl-CoA <=> Acetoacetyl-CoA. (S)-3-Hydroxybutanoyl-CoA + NAD+ <=> Acetoacetyl-CoA + NADH + H+ (R01975, EC 1.1.1.35). Catalysed by 3-hydroxyacyl-CoA dehydrogenase: HADH (101344876); enoyl-CoA hydratase / 3-hydroxyacyl-CoA dehydrogenase / 3,2-trans-enoyl-CoA isomerase: EHHADH.
* 2-Oxoglutarate => 2-Hydroxyglutarate. 2-Hydroxyglutarate + FAD <=> 2-Oxoglutarate + FADH2 (R03534, EC 1.1.99.2). Catalysed by 2-hydroxyglutarate dehydrogenase: L2HGDH (101347817).

[Modules complete in this genome]
* GABA (gamma-Aminobutyrate) shunt (M00027)
